A KEGG organism pathway
Organism: Rhizobium tropici (Prokaryotes > Bacteria > Alphaproteobacteria > Rhizobium)
The steps and any description are KEGG's general ones. This genome's genes are matched to them by orthology.

Reactions:
* di-trans,poly-cis-Undecaprenyl diphosphate => di-trans,poly-cis-Undecaprenyl phosphate. di-trans,poly-cis-Undecaprenyl diphosphate + H2O <=> di-trans,poly-cis-Undecaprenyl phosphate + Orthophosphate (R05627, EC 3.6.1.27). Catalysed by undecaprenyl-diphosphatase: RTCIAT899_CH01930, uppP (RTCIAT899_PC04860).
* N-Acetyl-alpha-D-glucosaminyl-diphospho-ditrans,octacis-undecaprenol + UDP-N-acetyl-D-mannosamine => N-Acetyl-beta-D-mannosaminyl-(1->4)-N-acetyl-alpha-D-glucosaminyl-diphospho-ditrans,octacis-undecaprenol. UDP-N-acetyl-D-mannosamine + N-Acetyl-alpha-D-glucosaminyl-diphospho-ditrans,octacis-undecaprenol <=> N-Acetyl-beta-D-mannosaminyl-(1->4)-N-acetyl-alpha-D-glucosaminyl-diphospho-ditrans,octacis-undecaprenol + UDP (R06129, EC 2.4.1.187). Catalysed by N-acetylglucosaminyldiphosphoundecaprenol N-acetyl-beta-D-mannosaminyltransferase: RTCIAT899_PC02760.
* UDP-N-acetyl-alpha-D-glucosamine => UDP-2-acetamido-4-dehydro-2,6-dideoxyglucose. UDP-N-acetyl-alpha-D-glucosamine <=> UDP-2-acetamido-4-dehydro-2,6-dideoxyglucose + H2O (R10266, EC 4.2.1.135). Catalysed by UDP-N-acetylglucosamine 4,6-dehydratase: lpsB2 (RTCIAT899_CH01470).

Name of this pathway: Teichoic acid biosynthesis - Rhizobium tropici
KEGG pathway rtr00552
Class: Metabolism > Glycan biosynthesis and metabolism

Teichoic acids (TAs) are a class of cell surface glycopolymers found in the cell wall of Gram-positive bacteria. They are anionic polymers consisting of glycerol phosphate (GroP) or ribitol phosphate (RboP) repeat units linked by phosphodiester bonds. There are two types of teichoic acids: wall teichoic acid (WTA), which is attached to peptidoglycan by a disaccharide linkage unit, and lipoteichoic acid (LTA), which is attached to the plasma membrane by the Glc-DAG anchor. The repat units of both WTA and LTA may further be modified by glycosyl residues and/or D-alanine esters, generating structural variations.
